Organism: Selaginella moellendorffii
Source: MapMan bin assignment (PLAZA 5.0)

Genes assigned to this bin (1):
- SMO132G0003

MapMan bin: Protein homeostasis > autophagy > phagophore expansion > ATG8-binding cargo receptor activities > cargo receptor protein (NBR1)
Identifier: 19.3.3.1.2
Parent bin: Protein homeostasis > autophagy > phagophore expansion > ATG8-binding cargo receptor activities
